Glycerolipid metabolism - Pseudomonas rhizosphaerae
KEGG pathway prh00561
Organism: Pseudomonas rhizosphaerae (Prokaryotes > Bacteria > other Gammaproteobacteria > Pseudomonas)
Projected from a reference pathway through KEGG orthologs, so not all of it need apply to this organism.
Class: Metabolism > Lipid metabolism

Reactions:
  sn-Glycerol 3-phosphate => 1-Acyl-sn-glycerol 3-phosphate. sn-Glycerol 3-phosphate + Acyl-CoA <=> 1-Acyl-sn-glycerol 3-phosphate + CoA (R00851, EC 2.3.1.15). Catalysed by glycerol-3-phosphate O-acyltransferase: LT40_20920.
  1-Acyl-sn-glycerol 3-phosphate => Phosphatidate. Phosphatidate + CoA <=> 1-Acyl-sn-glycerol 3-phosphate + Acyl-CoA (R02241, EC 2.3.1.51). Catalysed by 1-acyl-sn-glycerol-3-phosphate acyltransferase: LT40_16275.
  Glycerol => sn-Glycerol 3-phosphate. ATP + Glycerol <=> ADP + sn-Glycerol 3-phosphate (R00847, EC 2.7.1.30). Catalysed by glycerol kinase: glpK (LT40_05600).
  Acyl phosphate + sn-Glycerol 3-phosphate => 1-Acyl-sn-glycerol 3-phosphate. Acyl phosphate + sn-Glycerol 3-phosphate <=> 1-Acyl-sn-glycerol 3-phosphate + Orthophosphate (R12241, EC 2.3.1.275). Catalysed by acyl phosphate:glycerol-3-phosphate acyltransferase: LT40_18340.
  1,2-Diacyl-sn-glycerol => Phosphatidate. ATP + 1,2-Diacyl-sn-glycerol <=> ADP + Phosphatidate (R02240, EC 2.7.1.107). Catalysed by diacylglycerol kinase (ATP): LT40_00610.
  D-Glyceraldehyde <=> D-Glycerate. D-Glyceraldehyde + NAD+ + H2O <=> D-Glycerate + NADH + H+ (R01752, EC 1.2.1.3). Catalysed by aldehyde dehydrogenase (NAD+): LT40_07115, LT40_07160, LT40_15485.
  D-Glycerate => 2-Phospho-D-glycerate. D-Glycerate + ATP <=> 2-Phospho-D-glycerate + ADP (R08572, EC 2.7.1.165). Catalysed by glycerate 2-kinase: LT40_09920.
  Glycerol <=> D-Glyceraldehyde. Glycerol + NADP+ <=> D-Glyceraldehyde + NADPH + H+ (R01041, EC 1.1.1.2). Catalysed by alcohol dehydrogenase (NADP+): LT40_10045.
  Acyl-[acyl-carrier protein] => Acyl phosphate. Acyl-[acyl-carrier protein] + Orthophosphate <=> Acyl phosphate + Acyl-carrier protein (R12240, EC 2.3.1.274). Catalysed by phosphate acyltransferase: LT40_00705.
